Organism: Zea mays B97
Source: MaizeGDB_E2P2_B97 E2P2 pathway table (computationally predicted pathway/genome database)

Steps:
1. L-aspartate + ATP => L-aspartyl-4-phosphate + ADP (EC 2.7.2.4)
   enzyme: aspartate kinase, encoded by Zm00018ab066730, Zm00018ab097270, Zm00018ab099880, Zm00018ab147170, Zm00018ab183720, Zm00018ab277300, Zm00018ab323680, Zm00018ab436120
2. L-aspartyl-4-phosphate + NADPH + H+ <=> L-aspartate 4-semialdehyde + phosphate + NADP+ (EC 1.2.1.11)
   enzyme: aspartate-semialdehyde dehydrogenase, encoded by Zm00018ab222810
3. L-aspartate 4-semialdehyde + NAD(P)H + H+ => L-homoserine + NAD(P)+ (EC 1.1.1.3)
   enzyme: homoserine dehydrogenase, encoded by Zm00018ab099880, Zm00018ab183720, Zm00018ab323680, Zm00018ab424330

Genes (10): Zm00018ab066730, Zm00018ab097270, Zm00018ab099880, Zm00018ab147170, Zm00018ab183720, Zm00018ab277300, Zm00018ab323680, Zm00018ab436120, Zm00018ab222810, Zm00018ab424330

This is the pathway L-homoserine biosynthesis

Identifier: HOMOSERSYN-PWY
Pathway class: Other Amino Acid Biosynthesis
Linked pathways: L-homoserine -> L-methionine biosynthesis I -> L-threonine biosynthesis; L-homoserine -> L-threonine biosynthesis -> L-methionine biosynthesis I; L-aspartate -> L-aspartate biosynthesis
Evidence in the reference record: experimental

Summary (from the reference record of this pathway):
General Background: The amino-acid L-aspartate is central to the synthesis of several other amino-acids (see superpathway of lysine, threonine and methionine biosynthesis II), amongst those are L-threonine and L-methionine. Both of these compounds are synthesized from L-homoserine via O-phospho-L-homoserine. The pathway presented here shows the conversion of L-aspartate into O-phospho-L-homoserine. Although this pathway is composed of three catalytic steps, in bacteria and plant, the first (EC 2.7.2.4) and third (EC 1.1.1.3) of these steps are catalyzed by a multifunctional enzyme [PMID 16216875].
